Organism: Mus musculus (translated from human by orthology)
Modification: phosphorylation
Evidence: text mining, prediction, high-throughput screens or automatic expansion of pathway diagrams; not curated as such by hand; the effect may be indirect

Proteins and sites reported downstream:
Irs1: Ser302 [REACH; PMID 25799226]

Upstream protein: Dusp1
Protein name: Dual specificity protein phosphatase 1